Organism: Agreia pratensis. Proteins placed by automatic annotation (unreviewed entries).

Sub-pathway: D-xylulose 5-phosphate from L-arabinose (bacterial route)
Step 1 of 3: L-arabinose isomerase (EC 5.3.1.4). Genes: araA (SAMN06296010_0559, A0A1X7IJQ4)
  beta-L-arabinopyranose = L-ribulose [RHEA:14821]
Step 2 of 3: ribulokinase (EC 2.7.1.16). Genes: araB (SAMN06296010_0561, A0A1X7IIQ4)
  D-ribulose + ATP = D-ribulose 5-phosphate + ADP + H(+) [RHEA:17601]
  L-ribulose + ATP = L-ribulose 5-phosphate + ADP + H(+) [RHEA:22072]

Pathway: L-arabinose degradation via L-ribulose (carbohydrate degradation) in Agreia pratensis.
